Coenzyme F0 biosynthesis in Cylindrospermopsis curvispora GIHE-G1

Class: Cofactor biosynthesis. Proteins placed by automatic annotation (unreviewed entries).

Member: 5-amino-6-(D-ribitylamino)uracil--L-tyrosine 4-hydroxyphenyl transferase (EC 2.5.1.147). Genes: cofH (IAR63_12380, A0A7H0EY26)
  5-amino-6-(D-ribitylamino)uracil + L-tyrosine + S-adenosyl-L-methionine = 5-amino-5-(4-hydroxybenzyl)-6-(D-ribitylimino)-5,6-dihydrouracil + 2-iminoacetate + 5'-deoxyadenosine + L-methionine + H(+) [RHEA:55200]
Member: 7,8-didemethyl-8-hydroxy-5-deazariboflavin synthase (EC 4.3.1.32). Genes: cofG (IAR63_10960, A0A7H0EXC4)
  5-amino-5-(4-hydroxybenzyl)-6-(D-ribitylimino)-5,6-dihydrouracil + S-adenosyl-L-methionine = 7,8-didemethyl-8-hydroxy-5-deazariboflavin + 5'-deoxyadenosine + L-methionine + NH4(+) + H(+) [RHEA:55204]
